(R)-pantothenate biosynthesis in Nocardioides antri

Class: Cofactor biosynthesis. Proteins placed by automatic annotation (unreviewed entries).

Sub-pathway: (R)-pantoate from 3-methyl-2-oxobutanoate
Step 1 of 2: 3-methyl-2-oxobutanoate hydroxymethyltransferase (EC 2.1.2.11). Genes: panB (F0U47_13510, A0A5B1M3R7)
  (6R)-5,10-methylene-5,6,7,8-tetrahydrofolate + 3-methyl-2-oxobutanoate + H2O = 2-dehydropantoate + (6S)-5,6,7,8-tetrahydrofolate [RHEA:11824]

Sub-pathway: beta-alanine from L-aspartate
Step 1 of 1: aspartate 1-decarboxylase (EC 4.1.1.11). Genes: panD (F0U47_05030, A0A5B1M738)
  L-aspartate + H(+) = beta-alanine + CO2 [RHEA:19497]

Sub-pathway: (R)-pantothenate from (R)-pantoate and beta-alanine
Step 1 of 1: pantoate--beta-alanine ligase (AMP-forming) (EC 6.3.2.1). Genes: panC (F0U47_05025, A0A5B1M9X3)
  (R)-pantoate + beta-alanine + ATP = (R)-pantothenate + AMP + diphosphate + H(+) [RHEA:10912]
